A KEGG organism pathway
Organism: Geobacillus sp. Y412MC52 (Prokaryotes > Bacteria > Bacilli > Geobacillus)
Derived from the reference map by orthology, which does not show that the pathway is active here.

Reaction sequence 1
1. Palmitoyl-CoA => trans-Hexadec-2-enoyl-CoA. Palmitoyl-CoA + FAD <=> trans-Hexadec-2-enoyl-CoA + FADH2 (R01279, EC 1.3.8.7). Catalysed by acyl-CoA dehydrogenase: GYMC52_0928, GYMC52_1231, GYMC52_1622, GYMC52_2816.
2. trans-Hexadec-2-enoyl-CoA <=> (S)-3-Hydroxyhexadecanoyl-CoA. (S)-3-Hydroxyhexadecanoyl-CoA <=> trans-Hexadec-2-enoyl-CoA + H2O (R04738, EC 4.2.1.17). Catalysed by enoyl-CoA hydratase: GYMC52_1994; enoyl-CoA hydratase: GYMC52_2723.
3. (S)-3-Hydroxyhexadecanoyl-CoA <=> 3-Oxopalmitoyl-CoA. (S)-3-Hydroxyhexadecanoyl-CoA + NAD+ <=> 3-Oxopalmitoyl-CoA + NADH + H+ (R04737, EC 1.1.1.35). Catalysed by 3-hydroxyacyl-CoA dehydrogenase: GYMC52_3113.
4. 3-Oxopalmitoyl-CoA <=> Tetradecanoyl-CoA + Acetyl-CoA. Tetradecanoyl-CoA + Acetyl-CoA <=> CoA + 3-Oxopalmitoyl-CoA (R03991, EC 2.3.1.16). Catalysed by acetyl-CoA acyltransferase: GYMC52_1235, GYMC52_2813, GYMC52_3112.
5. Tetradecanoyl-CoA => trans-Tetradec-2-enoyl-CoA. Tetradecanoyl-CoA + FAD <=> trans-Tetradec-2-enoyl-CoA + FADH2 (R03990, EC 1.3.8.7). Catalysed by acyl-CoA dehydrogenase: GYMC52_0928, GYMC52_1231, GYMC52_1622, GYMC52_2816.
6. trans-Tetradec-2-enoyl-CoA <=> (S)-3-Hydroxytetradecanoyl-CoA. (S)-3-Hydroxytetradecanoyl-CoA <=> trans-Tetradec-2-enoyl-CoA + H2O (R04740, EC 4.2.1.17). Catalysed by enoyl-CoA hydratase: GYMC52_1994; enoyl-CoA hydratase: GYMC52_2723.
7. (S)-3-Hydroxytetradecanoyl-CoA <=> 3-Oxotetradecanoyl-CoA. (S)-3-Hydroxytetradecanoyl-CoA + NAD+ <=> 3-Oxotetradecanoyl-CoA + NADH (R04739, EC 1.1.1.35). Catalysed by 3-hydroxyacyl-CoA dehydrogenase: GYMC52_3113.
8. 3-Oxotetradecanoyl-CoA <=> Lauroyl-CoA + Acetyl-CoA. Lauroyl-CoA + Acetyl-CoA <=> CoA + 3-Oxotetradecanoyl-CoA (R03858, EC 2.3.1.16). Catalysed by acetyl-CoA acyltransferase: GYMC52_1235, GYMC52_2813, GYMC52_3112.
9. Lauroyl-CoA => 2-trans-Dodecenoyl-CoA. Lauroyl-CoA + FAD <=> 2-trans-Dodecenoyl-CoA + FADH2 (R03857, EC 1.3.8.7). Catalysed by acyl-CoA dehydrogenase: GYMC52_0928, GYMC52_1231, GYMC52_1622, GYMC52_2816.
10. 2-trans-Dodecenoyl-CoA <=> (S)-3-Hydroxydodecanoyl-CoA. (S)-3-Hydroxydodecanoyl-CoA <=> 2-trans-Dodecenoyl-CoA + H2O (R04170, EC 4.2.1.17). Catalysed by enoyl-CoA hydratase: GYMC52_1994; enoyl-CoA hydratase: GYMC52_2723.
11. (S)-3-Hydroxydodecanoyl-CoA <=> 3-Oxododecanoyl-CoA. (S)-3-Hydroxydodecanoyl-CoA + NAD+ <=> 3-Oxododecanoyl-CoA + NADH + H+ (R04741, EC 1.1.1.35). Catalysed by 3-hydroxyacyl-CoA dehydrogenase: GYMC52_3113.
12. 3-Oxododecanoyl-CoA <=> Decanoyl-CoA + Acetyl-CoA. Decanoyl-CoA + Acetyl-CoA <=> CoA + 3-Oxododecanoyl-CoA (R04742, EC 2.3.1.16). Catalysed by acetyl-CoA acyltransferase: GYMC52_1235, GYMC52_2813, GYMC52_3112.
13. Decanoyl-CoA => trans-Dec-2-enoyl-CoA. Decanoyl-CoA + FAD <=> trans-Dec-2-enoyl-CoA + FADH2 (R04754, EC 1.3.8.7). Catalysed by acyl-CoA dehydrogenase: GYMC52_0928, GYMC52_1231, GYMC52_1622, GYMC52_2816.
14. trans-Dec-2-enoyl-CoA <=> (S)-Hydroxydecanoyl-CoA. (S)-Hydroxydecanoyl-CoA <=> trans-Dec-2-enoyl-CoA + H2O (R04744, EC 4.2.1.17). Catalysed by enoyl-CoA hydratase: GYMC52_1994; enoyl-CoA hydratase: GYMC52_2723.
15. (S)-Hydroxydecanoyl-CoA <=> 3-Oxodecanoyl-CoA. (S)-Hydroxydecanoyl-CoA + NAD+ <=> 3-Oxodecanoyl-CoA + NADH + H+ (R04743, EC 1.1.1.35). Catalysed by 3-hydroxyacyl-CoA dehydrogenase: GYMC52_3113.
16. 3-Oxodecanoyl-CoA <=> Octanoyl-CoA + Acetyl-CoA. Octanoyl-CoA + Acetyl-CoA <=> CoA + 3-Oxodecanoyl-CoA (R03778, EC 2.3.1.16). Catalysed by acetyl-CoA acyltransferase: GYMC52_1235, GYMC52_2813, GYMC52_3112.
17. Octanoyl-CoA => trans-Oct-2-enoyl-CoA. Octanoyl-CoA + FAD <=> trans-Oct-2-enoyl-CoA + FADH2 (R03777, EC 1.3.8.7). Catalysed by acyl-CoA dehydrogenase: GYMC52_0928, GYMC52_1231, GYMC52_1622, GYMC52_2816.
18. trans-Oct-2-enoyl-CoA <=> (S)-3-Hydroxyoctanoyl-CoA. (S)-3-Hydroxyoctanoyl-CoA <=> trans-Oct-2-enoyl-CoA + H2O (R04746, EC 4.2.1.17). Catalysed by enoyl-CoA hydratase: GYMC52_1994; enoyl-CoA hydratase: GYMC52_2723.
19. (S)-3-Hydroxyoctanoyl-CoA <=> 3-Oxooctanoyl-CoA. (S)-3-Hydroxyoctanoyl-CoA + NAD+ <=> 3-Oxooctanoyl-CoA + NADH + H+ (R04745, EC 1.1.1.35). Catalysed by 3-hydroxyacyl-CoA dehydrogenase: GYMC52_3113.
20. 3-Oxooctanoyl-CoA <=> Hexanoyl-CoA + Acetyl-CoA. Hexanoyl-CoA + Acetyl-CoA <=> CoA + 3-Oxooctanoyl-CoA (R04747, EC 2.3.1.16). Catalysed by acetyl-CoA acyltransferase: GYMC52_1235, GYMC52_2813, GYMC52_3112.
21. Hexanoyl-CoA => trans-Hex-2-enoyl-CoA. Hexanoyl-CoA + FAD <=> trans-Hex-2-enoyl-CoA + FADH2 (R04751, EC 1.3.8.1, 1.3.8.7). Catalysed by butyryl-CoA dehydrogenase: GYMC52_3482; acyl-CoA dehydrogenase: GYMC52_0928, GYMC52_1231, GYMC52_1622, GYMC52_2816.
22. trans-Hex-2-enoyl-CoA <=> (S)-Hydroxyhexanoyl-CoA. (S)-Hydroxyhexanoyl-CoA <=> trans-Hex-2-enoyl-CoA + H2O (R04749, EC 4.2.1.17). Catalysed by enoyl-CoA hydratase: GYMC52_1994.
23. (S)-Hydroxyhexanoyl-CoA <=> 3-Oxohexanoyl-CoA. (S)-Hydroxyhexanoyl-CoA + NAD+ <=> 3-Oxohexanoyl-CoA + NADH + H+ (R04748, EC 1.1.1.35). Catalysed by 3-hydroxyacyl-CoA dehydrogenase: GYMC52_3113.
24. 3-Oxohexanoyl-CoA <=> Butanoyl-CoA + Acetyl-CoA. Acetyl-CoA + Butanoyl-CoA <=> CoA + 3-Oxohexanoyl-CoA (R01177, EC 2.3.1.16, 2.3.1.9). Catalysed by acetyl-CoA C-acetyltransferase: GYMC52_1626, GYMC52_3485; acetyl-CoA acyltransferase: GYMC52_1235, GYMC52_2813, GYMC52_3112.
25. Butanoyl-CoA => Crotonoyl-CoA. Butanoyl-CoA + FAD <=> FADH2 + Crotonoyl-CoA (R01175, EC 1.3.8.1, 1.3.8.7). Catalysed by butyryl-CoA dehydrogenase: GYMC52_3482; acyl-CoA dehydrogenase: GYMC52_0928, GYMC52_1231, GYMC52_1622, GYMC52_2816.
26. Crotonoyl-CoA <=> (S)-3-Hydroxybutanoyl-CoA. (S)-3-Hydroxybutanoyl-CoA <=> Crotonoyl-CoA + H2O (R03026, EC 4.2.1.17). Catalysed by enoyl-CoA hydratase: GYMC52_1994; enoyl-CoA hydratase: GYMC52_2723.
27. (S)-3-Hydroxybutanoyl-CoA <=> Acetoacetyl-CoA. (S)-3-Hydroxybutanoyl-CoA + NAD+ <=> Acetoacetyl-CoA + NADH + H+ (R01975, EC 1.1.1.35). Catalysed by 3-hydroxyacyl-CoA dehydrogenase: GYMC52_3113.
28. Acetoacetyl-CoA <=> Acetyl-CoA. 2 Acetyl-CoA <=> CoA + Acetoacetyl-CoA (R00238, EC 2.3.1.16, 2.3.1.9). Catalysed by acetyl-CoA C-acetyltransferase: GYMC52_1626, GYMC52_3485; acetyl-CoA acyltransferase: GYMC52_1235, GYMC52_2813, GYMC52_3112.

Further reactions
* Hexadecanoic acid <=> Palmitoyl-CoA. ATP + Hexadecanoic acid + CoA <=> AMP + Palmitoyl-CoA + Diphosphate (R01280, EC 6.2.1.3). Catalysed by long-chain-fatty-acid---CoA ligase: GYMC52_0595, GYMC52_0930, GYMC52_2103, GYMC52_2725, GYMC52_2818.
* Primary alcohol <=> Aldehyde. Primary alcohol + NAD+ <=> Aldehyde + NADH + H+ (R00623, EC 1.1.1.1). Catalysed by S-(hydroxymethyl)glutathione dehydrogenase / alcohol dehydrogenase: GYMC52_2810.
* Aldehyde <=> Fatty acid. Aldehyde + NAD+ + H2O <=> Fatty acid + NADH + H+ (R00631, EC 1.2.1.3). Catalysed by aldehyde dehydrogenase (NAD+): GYMC52_0176, GYMC52_1435, GYMC52_1992.

The pathway described above: Fatty acid degradation - Geobacillus sp. Y412MC52
KEGG pathway gya00071
Class: Metabolism > Lipid metabolism

Modules complete in this genome
* beta-Oxidation, acyl-CoA synthesis (M00086)
* beta-Oxidation (M00087)
